Organism: Tersicoccus phoenicis. Proteins placed by automatic annotation (unreviewed entries).

Other members. Genes: BKD30_05835 (A0A1R1LD68)

Pathway: phytoene biosynthesis (carotenoid biosynthesis) in Tersicoccus phoenicis.
